Vesicle trafficking > clathrin coated vesicle (CCV) machinery > AP-1 trans-Golgi network cargo adaptor complex
Chondrus crispus, MapMan bin assignment (Mercator4 X4, Ensembl Plants 39)

Identifier: 22.1.2
Parent bin: Vesicle trafficking > clathrin coated vesicle (CCV) machinery
Child terms with annotated genes: Vesicle trafficking > clathrin coated vesicle (CCV) machinery > AP-1 trans-Golgi network cargo adaptor complex > AP1G large gamma subunit (1); Vesicle trafficking > clathrin coated vesicle (CCV) machinery > AP-1 trans-Golgi network cargo adaptor complex > AP1/2B large beta subunit (1); Vesicle trafficking > clathrin coated vesicle (CCV) machinery > AP-1 trans-Golgi network cargo adaptor complex > AP1M medium mu subunit (1)

Vesicle trafficking > clathrin coated vesicle (CCV) machinery > AP-1 trans-Golgi network cargo adaptor complex > AP1G large gamma subunit (1):
CHC_T00009316001

Vesicle trafficking > clathrin coated vesicle (CCV) machinery > AP-1 trans-Golgi network cargo adaptor complex > AP1/2B large beta subunit (1):
CHC_T00010217001

Vesicle trafficking > clathrin coated vesicle (CCV) machinery > AP-1 trans-Golgi network cargo adaptor complex > AP1M medium mu subunit (1):
CHC_T00008798001
